A KEGG organism pathway
Organism: Rhinichthys klamathensis goyatoka (western speckled dace) (Eukaryotes > Animals > Fishes > Cypriniformes)
The steps and any description are KEGG's general ones. This genome's genes are matched to them by orthology.

## Interactions and regulation (reference wiring, genes placed by orthology)
- dnase2b indirectly inhibits DNA.
- DNA activates cgasa/130084207 [CGAS] and 130095645 [DDX41].
- DNA indirectly activates rigi.
- 130095645 [DDX41] activates sting1.
- cgasa/130084207 [CGAS] induces expression of Cyclic GMP-AMP.
- Cyclic GMP-AMP activates sting1 by binding.
- rigi activates mavs.
- mavs indirectly activates nfkb1/rela.
- mavs binds sting1.
- nfkb1/rela induces expression of il6.
- samhd1a/130068974 [SAMHD1]/130068975 [SAMHD1] indirectly inhibits DNA.
- adar indirectly inhibits DNA.
- The complex of zdhhc11/zdhhc1 + sting1 activates tbk1 and ikbke.
- ikbke binds irf7 and irf3.
- irf3 induces expression of ifnphi1/ifnphi3.
- irf7 induces expression of ifnphi1/ifnphi3.
- tbk1 binds irf3 and irf7.
- ripk3 activates 130085992 [MLKL].
- ripk1l activates ikbkg/chuk by phosphorylation.
- ikbkg/chuk activates nfkbiaa by phosphorylation.
- nfkbiaa dissociates from nfkb1/rela.
- casp10 group (casp10, casp22, casp20, 130101272 [CASP8], 130101352 [CASP8]) activates casp3b group (casp3b, casp3a, casp21, casp7).
- casp3b group activates gsdmeb.
- caspa activates il1b.

## Genes
- 130068974: deoxynucleoside triphosphate triphosphohydrolase SAMHD1 [K22544; EC 3.1.5.-]
- 130068975: deoxynucleoside triphosphate triphosphohydrolase SAMHD1 [K22544; EC 3.1.5.-]
- il6 (130069051): interleukin-6 [K05405]
- polr3g (130069493): DNA-directed RNA polymerase III subunit RPC7 [K03024]
- ikbke (130069939): inhibitor of nuclear factor kappa-B kinase subunit epsilon [K07211; EC 2.7.11.10]
- ifnphi1 (130070297): interferon phi 1 [K05414]
- ifnphi3 (130070313): interferon phi 3 [K05414]
- gsdmeb (130070487): gasdermin Eb [K22146]
- polr1d (130070716): DNA-directed RNA polymerases I and III subunit RPAC2 [K03020]
- rela (130071070): transcription factor p65 [K04735]
- ripk3 (130071099): receptor-interacting serine/threonine-protein kinase 3 [K08847; EC 2.7.11.1]
- rigi (130071740): probable ATP-dependent RNA helicase DDX58 [K12646; EC 5.6.2.6]
- cgasa (130072067): cyclic GMP-AMP synthase [K17834; EC 2.7.7.86]
- polr1c (130072768): DNA-directed RNA polymerases I and III subunit RPAC1 [K03027]
- tbk1 (130075331): serine/threonine-protein kinase TBK1 [K05410; EC 2.7.11.10]
- polr2ea (130075353): DNA-directed RNA polymerases I, II, and III subunit RPABC1 [K03013]
- polr3a (130076642): DNA-directed RNA polymerase III subunit RPC1 isoform X1 [K03018; EC 2.7.7.6]
- casp10 (130077242): caspase-8 [K04398; EC 3.4.22.61]
- dnase2b (130078099): deoxyribonuclease-2-beta isoform X1 [K01158; EC 3.1.22.1]
- casp3b (130078661): caspase-3b [K02187; EC 3.4.22.56]
- polr3e (130079435): DNA-directed RNA polymerase III subunit RPC5 [K14721]
- zgc:171971 (130080527): DNA-directed RNA polymerase III subunit RPC4 [K03026]
- irf3 (130080583): interferon regulatory factor 3 isoform X1 [K05411]
- ikbkg (130081706): NF-kappa-B essential modulator isoform X1 [K07210]
- polr3d (130082120): DNA-directed RNA polymerase III subunit RPC4 [K03026]
- mavs (130083058): mitochondrial antiviral-signaling protein [K12648]
- 130084207: cyclic GMP-AMP synthase [K17834; EC 2.7.7.86]
- sting1 (130084762): stimulator of interferon genes protein [K12654]
- g3bp1 (130084858): ras GTPase-activating protein-binding protein 1 isoform X1 [K17265; EC 5.6.2.5, 5.6.2.3]
- 130085992: mixed lineage kinase domain-like protein [K08849; EC 2.7.11.1]
- irf7 (130086007): interferon regulatory factor 7 isoform X1 [K09447]
- polr3k (130087256): DNA-directed RNA polymerase III subunit RPC10 [K03019]
- polr2k (130087766): DNA-directed RNA polymerases I, II, and III subunit RPABC4 [K03009]
- polr3gla (130087978): RNA polymerase III subunit GL a isoform X1 [K03024]
- polr2eb (130089247): DNA-directed RNA polymerases I, II, and III subunit RPABC1 [K03013]
- casp3a (130089485): caspase-3a [K02187; EC 3.4.22.56]
- chuk (130089640): inhibitor of nuclear factor kappa-B kinase subunit alpha [K04467; EC 2.7.11.10]
- casp21 (130090753): caspase 21, apoptosis-related cysteine peptidase [K04397; EC 3.4.22.60]
- polr2l (130091324): DNA-directed RNA polymerases I, II, and III subunit RPABC5 [K03007]
- zdhhc11 (130091512): palmitoyltransferase ZDHHC11 isoform X1 [K20027; EC 2.3.1.225]
- casp22 (130091915): caspase-22 [K04398; EC 3.4.22.61]
- polr2h (130092978): DNA-directed RNA polymerases I, II, and III subunit RPABC3 [K03016]
- polr3b (130094783): DNA-directed RNA polymerase III subunit RPC2 [K03021; EC 2.7.7.6]
- il1b (130094933): interleukin-1 beta [K04519]
- samhd1a (130095039): deoxynucleoside triphosphate triphosphohydrolase SAMHD1 [K22544; EC 3.1.5.-]
- nfkb1 (130095637): nuclear factor NF-kappa-B p105 subunit [K02580]
- 130095645: probable ATP-dependent RNA helicase DDX41 [K13116; EC 5.6.2.7]
- nfkbiaa (130096089): nuclear factor of kappa light polypeptide gene enhancer in B-cells inhibitor, alpha a [K04734]
- fadd (130097277): protein FADD [K02373]
- zdhhc1 (130099603): palmitoyltransferase ZDHHC1 isoform X1 [K20027; EC 2.3.1.225]
- ripk1l (130099777): receptor-interacting serine/threonine-protein kinase 1 [K02861; EC 2.7.11.1]
- polr3glb (130100652): RNA polymerase III subunit GL b [K03024]
- pycard (130100672): apoptosis-associated speck-like protein containing a CARD [K12799]
- caspa (130100674): caspase a [K01370; EC 3.4.22.36]
- casp20 (130101234): caspase 20, apoptosis-related cysteine peptidase isoform X1 [K04398; EC 3.4.22.61]
- 130101272: caspase-8-like [K04398; EC 3.4.22.61]
- 130101352: caspase-8-like [K04398; EC 3.4.22.61]
- adar (130101759): double-stranded RNA-specific adenosine deaminase [K12968; EC 3.5.4.37]
- casp7 (130102796): caspase-7 [K04397; EC 3.4.22.60]
- polr3f (130103452): DNA-directed RNA polymerase III subunit RPC6 [K03025]

## Compounds on the reference map, across all species
DNA; Cyclic GMP-AMP

Name of this pathway: Cytosolic DNA-sensing pathway - Rhinichthys klamathensis goyatoka (western speckled dace)
KEGG pathway rkg04623
Class: Organismal Systems > Immune system

Specific families of pattern recognition receptors are responsible for detecting foreign DNA from invading microbes or host cells and generating innate immune responses. DAI is the first identified sensor of cytosolic DNA which activates the IRF and NF-{kappa}B transcription factors, leading to production of type I interferon and other cytokines. The second type of cytoplasmic DNA sensor is AIM2. Upon sensing DNA, AIM2 triggers the assembly of the inflammasome, culminating in interleukin maturation. In addition to these receptors, there is a mechanism to sense foreign DNA, with the host RNA polymerase III converting the DNA into RNA for recognition by the RNA sensor RIG-I. These pathways provide various means to alert the cell.

## Related pathways
- Ubiquitin mediated proteolysis; Apoptosis; Necroptosis; NOD-like receptor signaling pathway; RIG-I-like receptor signaling pathway
